A KEGG organism pathway
Organism: Mesoterricola sediminis (Prokaryotes > Bacteria > Acidobacteriota > Mesoterricola)
Genes are placed on KEGG's reference pathway by orthology. The organism may not use every step.

[Reactions]
* di-trans,poly-cis-Undecaprenyl diphosphate => di-trans,poly-cis-Undecaprenyl phosphate. di-trans,poly-cis-Undecaprenyl diphosphate + H2O <=> di-trans,poly-cis-Undecaprenyl phosphate + Orthophosphate (R05627, EC 3.6.1.27). Catalysed by undecaprenyl-diphosphatase: uppP (METESE_18460).
* UDP-N-acetyl-D-glucosamine + di-trans,poly-cis-Undecaprenyl phosphate => N-Acetyl-alpha-D-glucosaminyl-diphospho-ditrans,octacis-undecaprenol. UDP-N-acetyl-D-glucosamine + di-trans,poly-cis-Undecaprenyl phosphate <=> N-Acetyl-alpha-D-glucosaminyl-diphospho-ditrans,octacis-undecaprenol + UMP (R12859, EC 2.7.8.33). Catalysed by UDP-GlcNAc:undecaprenyl-phosphate/decaprenyl-phosphate GlcNAc-1-phosphate transferase: METESE_02600.

This pathway is Teichoic acid biosynthesis - Mesoterricola sediminis.
KEGG pathway msea00552
Class: Metabolism > Glycan biosynthesis and metabolism
